Organism: Clostridium innocuum ATCC 14501, genome GCF_012317185.1 (Erysipelotrichia); 18 of 23 orthologous groups of one pathway present.

- AroGA, 3-deoxy-D-arabino-heptulosonate 7-phosphate (DAHP) synthase (COG2876; EC 2.5.1.54): G4D54_RS00290 (WP_002606734.1, 338 aa), G4D54_RS10100 (WP_002608993.1, 338 aa)
- AroB, 3-dehydroquinate synthetase (COG0337; EC 4.2.3.4): G4D54_RS00300 (WP_002606736.1, 337 aa), G4D54_RS17105 (WP_002609414.1, 162 aa)
- AroD, 3-dehydroquinate dehydratase (COG0710; EC 4.2.1.10): G4D54_RS10145 (WP_002609002.1, 253 aa)
- AroQ, 3-dehydroquinate dehydratase (COG0757; EC 4.2.1.10): G4D54_RS21545 (WP_002606352.1, 156 aa)
- AroE, Shikimate 5-dehydrogenase (COG0169; EC 1.1.1.25): G4D54_RS10105 (WP_002608994.1, 421 aa), G4D54_RS10120 (WP_002608997.1, 290 aa)
- AroK, Shikimate kinase (COG0703; EC 2.7.1.71): G4D54_RS07845 (WP_002608400.1, 176 aa), G4D54_RS10105 (WP_002608994.1, 421 aa)
- AroA, 5-enolpyruvylshikimate-3-phosphate synthase (COG0128; EC 2.5.1.19): G4D54_RS00285 (WP_002606733.1, 420 aa)
- AroC, Chorismate synthase (COG0082; EC 4.2.3.5): G4D54_RS00295 (WP_002606735.1, 365 aa)
- PheA, Chorismate mutase (COG1605; EC 5.4.99.5): G4D54_RS00305 (WP_002606737.1, 361 aa)
- PheA2, Prephenate dehydratase (COG0077; EC 4.2.1.51): G4D54_RS00305 (WP_002606737.1, 361 aa)
- TyrA, Prephenate dehydrogenase (COG0287; EC 1.3.1.12): G4D54_RS00280 (WP_002606732.1, 282 aa)
- TrpE, Anthranilate/para-aminobenzoate synthases component I (COG0147): G4D54_RS19215 (WP_002605840.1, 482 aa)
- PabA, Anthranilate/para-aminobenzoate synthase component II (glutamine amidotransferase) (COG0512): G4D54_RS19220 (WP_002605841.1, 192 aa)
- TrpD, Anthranilate phosphoribosyltransferase glycosyltransferase domain (COG0547; EC 2.4.2.18): G4D54_RS19225 (WP_002605842.1, 339 aa)
- TrpF, Phosphoribosylanthranilate isomerase (COG0135; EC 5.3.1.24): G4D54_RS19235 (WP_002605844.1, 201 aa)
- TrpC, Indole-3-glycerol phosphate synthase (COG0134; EC 4.1.1.48): G4D54_RS19230 (WP_002605843.1, 255 aa)
- TrpA, Tryptophan synthase alpha chain (COG0159; EC 4.2.1.20): G4D54_RS19245 (WP_002605846.1, 264 aa)
- TrpB, Tryptophan synthase beta chain (COG0133; EC 4.2.1.20): G4D54_RS19240 (WP_002605845.1, 394 aa)
Not found in this genome: AroG1 (COG0722), AroG2 (COG3200), AroK2 (COG1685), AroH (COG4401), TrpB2 (COG1350)

Pathway or system: Aromatic amino acid biosynthesis.
